Transport, Outer Membrane Porin in Chryseobacterium vrystaatense LMG 22846
Subsystem of EMBL GEMs Chryseobacterium vrystaatense LMG 22846, a genome-scale metabolic model of Chryseobacterium vrystaatense LMG 22846. It holds 85 reactions and 4 genes.
The model file names no subsystems; reactions are grouped by the subsystem or pathway that their identifiers have in BiGG, VMH, KEGG or MetaCyc, so a group may be only a fragment of its pathway.

1. 3 hydroxyphenylacetic acid transport via diffusion extracellular to periplasm (3hoxpactex)
   3 Hydroxyphenylacetic acid [extracellular space] ⇌ 3 Hydroxyphenylacetic acid [periplasm]
   Genes: WP_034749214.1

2. 3-hydroxypropionate transport via diffusion (extracellular to periplasm) (3HPPtex)
   3-Hydroxypropanoate [extracellular space] ⇌ 3-Hydroxypropanoate [periplasm]

3. Acetate transport via diffusion (extracellular to periplasm) (ACtex)
   Acetate [extracellular space] ⇌ Acetate [periplasm]
   Genes: WP_034742974.1

4. Alpha-ketoglutarate transport via diffusion (extracellular to periplasm) (AKGtex)
   2-Oxoglutarate [extracellular space] ⇌ 2-Oxoglutarate [periplasm]

5. L-asparagine transport via diffusion (extracellular to periplasm) (ASNtex)
   L-Asparagine [extracellular space] ⇌ L-Asparagine [periplasm]

6. Arsenite transport via diffusion (extracellular to periplasm) (ASO3tex)
   Arsenite [extracellular space] ⇌ Arsenite [periplasm]

7. L-aspartate transport via diffusion (extracellular to periplasm) (ASPtex)
   L-Aspartate [extracellular space] ⇌ L-Aspartate [periplasm]

8. Butyrate transport via diffusion (extracellular to periplasm) (BUTtex)
   Butyrate (n-C4:0) [extracellular space] ⇌ Butyrate (n-C4:0) [periplasm]
   Genes: WP_034742974.1

9. Calcium (Ca+2) transport via diffusion (extracellular to periplasm) (CA2tex), EC 3.6.3.8
   Calcium [extracellular space] ⇌ Calcium [periplasm]
   Genes: WP_034742974.1

10. Cadmium (Cd+2) transport via diffusion (extracellular to periplasm) (CD2tex)
   Cadmium [extracellular space] ⇌ Cadmium [periplasm]
   Genes: WP_034742974.1

11. L-Cysteinylglycine transport via diffusion (extracellular to periplasm) (CGLYtex)
   Cys-Gly [extracellular space] ⇌ Cys-Gly [periplasm]

12. Choline transport via diffusion (extracellular to periplasm) (CHLtex)
   Choline [extracellular space] ⇌ Choline [periplasm]

13. Citrate transport via diffusion (extracellular to periplasm) (CITtex)
   Citrate [extracellular space] ⇌ Citrate [periplasm]

14. Cellobiose transport transport via diffusion extracellular to periplasm (CLBtex)
   Cellobiose [extracellular space] ⇌ Cellobiose [periplasm]
   Genes: WP_034749214.1

15. Cellobiose transport via permease (CLBtpp)
   Cellobiose [periplasm] → Cellobiose [cytosol]

16. Chloride (Cl-1) transport via diffusion (extracellular to periplasm) (CLtex)
   Chloride [extracellular space] ⇌ Chloride [periplasm]
   Genes: WP_034742974.1

17. CO2 transport via diffusion (extracellular to periplasm) (CO2tex)
   CO2 [extracellular space] ⇌ CO2 [periplasm]
   Genes: WP_034742974.1

18. Cobalt (Co+2) transport via diffusion (extracellular to periplasm) (COBALT2tex)
   Co2+ [extracellular space] ⇌ Co2+ [periplasm]
   Genes: WP_034742974.1

19. Copper (Cu+2) transport via diffusion (extracellular to periplasm) (CU2tex)
   Cu2+ [extracellular space] ⇌ Cu2+ [periplasm]
   Genes: WP_034742974.1

20. Copper (Cu+1) transport via diffusion (extracellular to periplasm) (CUtex)
   Cu+ [extracellular space] ⇌ Cu+ [periplasm]
   Genes: WP_034742974.1

21. L-cysteine transport via diffusion (extracellular to periplasm) (CYStex)
   L-Cysteine [extracellular space] ⇌ L-Cysteine [periplasm]

22. D-Alanine transport via diffusion (extracellular to periplasm) (DALAtex)
   D-Alanine [extracellular space] ⇌ D-Alanine [periplasm]

23. D-arabinose transport via diffusion (extracellular to periplasm) (DARBtex)
   D Arabinose [extracellular space] ⇌ D Arabinose [periplasm]
   Genes: WP_034749214.1

24. Decanoate transport via diffusion (extracellular to periplasm) (DCAtex)
   Decanoate (n-C10:0) [extracellular space] ⇌ Decanoate (n-C10:0) [periplasm]

25. Deoxyguanosine transport via diffusion (extracellular to periplasm) (DGSNtex)
   Deoxyguanosine [extracellular space] ⇌ Deoxyguanosine [periplasm]

26. Deoxyinosine transport via diffusion (extracellular to periplasm) (DINStex)
   Deoxyinosine [extracellular space] ⇌ Deoxyinosine [periplasm]

27. Ethanol transport via diffusion (extracellular to periplasm) (ETOHtex)
   Ethanol [extracellular space] ⇌ Ethanol [periplasm]
   Genes: WP_034742974.1

28. Iron (II) transport via diffusion (extracellular to periplasm) (FE2tex)
   Fe2+ [extracellular space] ⇌ Fe2+ [periplasm]
   Genes: WP_034742974.1

29. Iron (III) transport via diffusion (extracellular to periplasm) (FE3tex)
   Fe3+ [extracellular space] ⇌ Fe3+ [periplasm]
   Genes: WP_034742974.1

30. Formate transport via diffusion (extracellular to periplasm) (FORtex)
   Formate [extracellular space] ⇌ Formate [periplasm]
   Genes: WP_034742974.1

31. Fumarate transport via diffusion (extracellular to periplasm) (FUMtex)
   Fumarate [extracellular space] ⇌ Fumarate [periplasm]

32. D-glucose 1-phosphate transport via diffusion (G1Ptex)
   D-Glucose 1-phosphate [extracellular space] ⇌ D-Glucose 1-phosphate [periplasm]

33. Glycero-3-phosphoethanolamine transport via diffusion (extracellular to periplasm) (G3PEtex)
   Sn-Glycero-3-phosphoethanolamine [extracellular space] ⇌ Sn-Glycero-3-phosphoethanolamine [periplasm]

34. D-galactose 1-phosphate transport via diffusion (extracellular to periplasm) (GAL1Ptex)
   Alpha-D-Galactose 1-phosphate [extracellular space] ⇌ Alpha-D-Galactose 1-phosphate [periplasm]

35. D-galactose transport via diffusion (extracellular to periplasm) (GALtex)
   D-Galactose [extracellular space] ⇌ D-Galactose [periplasm]

36. D-galacturonate transport via diffusion (extracellular to periplasm) (GALURtex)
   D-Galacturonate [extracellular space] ⇌ D-Galacturonate [periplasm]
   Genes: WP_034742974.1

37. D-glucuronat transport via diffusion (extracellular to periplasm) (GLCURtex)
   D-Glucuronate [extracellular space] ⇌ D-Glucuronate [periplasm]
   Genes: WP_034742974.1

38. L-glutamine transport via diffusion (extracellular to periplasm) (GLNtex)
   L-Glutamine [extracellular space] ⇌ L-Glutamine [periplasm]

39. Glycerol-3-phosphate transport via diffusion (extracellular to periplasm) (GLYC3Ptex)
   Glycerol 3-phosphate [extracellular space] ⇌ Glycerol 3-phosphate [periplasm]

40. Glycerol transport via diffusion (extracellular to periplasm) (GLYCtex)
   Glycerol [extracellular space] ⇌ Glycerol [periplasm]
   Genes: WP_034742974.1

41. Guanosine transport via diffusion (extracellular to periplasm) (GSNtex)
   Guanosine [extracellular space] ⇌ Guanosine [periplasm]

42. H2O transport via diffusion (extracellular to periplasm) (H2Otex)
   H2O [extracellular space] ⇌ H2O [periplasm]
   Genes: WP_034738701.1 or WP_034741513.1 or WP_034742974.1 (can also be spontaneous)

43. Hydrogen transport via diffusion (extracellular to periplasm) (H2tex)
   H2 [extracellular space] ⇌ H2 [periplasm]
   Genes: WP_034742974.1

44. Proton transport via diffusion (extracellular to periplasm) (Htex)
   H+ [extracellular space] ⇌ H+ [periplasm]
   Genes: WP_034742974.1

45. Hexanoate transport via diffusion (extracellular to periplasm) (HXAtex)
   Hexanoate (n-C6:0) [extracellular space] ⇌ Hexanoate (n-C6:0) [periplasm]

46. Hypoxanthine transport via diffusion (extracellular to periplasm) (HYXNtex)
   Hypoxanthine [extracellular space] ⇌ Hypoxanthine [periplasm]
   Genes: WP_034742974.1

47. Citrate transport via diffusion extracellular to periplasm (ICITtex)
   Isocitrate [extracellular space] ⇌ Isocitrate [periplasm]

48. L-isoleucine transport via diffusion (extracellular to periplasm) (ILEtex)
   L-Isoleucine [extracellular space] ⇌ L-Isoleucine [periplasm]
   Genes: WP_034742974.1

49. Inositol transport via diffusion (extracellular to periplasm) (INSTtex)
   Myo-Inositol [extracellular space] ⇌ Myo-Inositol [periplasm]

50. Potassium transport via diffusion (extracellular to periplasm) (Ktex)
   Potassium [extracellular space] ⇌ Potassium [periplasm]
   Genes: WP_034742974.1

51. L-alanyl-D-glutamate transport via diffusion (extracellular to periplasm) (LALADGLUtex)
   L-alanine-D-glutamate [extracellular space] ⇌ L-alanine-D-glutamate [periplasm]

52. L-alanyl-L-glutamate transport via diffusion (extracellular to periplasm) (LALALGLUtex)
   L-alanine-L-glutamate [extracellular space] ⇌ L-alanine-L-glutamate [periplasm]

53. L-leucine transport via diffusion (extracellular to periplasm) (LEUtex)
   L-Leucine [extracellular space] ⇌ L-Leucine [periplasm]
   Genes: WP_034742974.1

54. L-lysine transport via diffusion (extracellular to periplasm) (LYStex)
   L-Lysine [extracellular space] ⇌ L-Lysine [periplasm]
   Genes: WP_034742974.1

55. D-Malate transport via diffusion (extracellular to periplasm) (MALDtex)
   D-Malate [extracellular space] ⇌ D-Malate [periplasm]

56. Malate transport via diffusion (extracellular to periplasm) (MALtex)
   L-Malate [extracellular space] ⇌ L-Malate [periplasm]

57. Methanol transport via diffusion (extracellular to periplasm) (MEOHtex)
   Methanol [extracellular space] ⇌ Methanol [periplasm]
   Genes: WP_034742974.1

58. L-methionine transport via diffusion (extracellular to periplasm) (METtex)
   L-Methionine [extracellular space] ⇌ L-Methionine [periplasm]

59. Magnesium (Mg+2) transport via diffusion (extracellular to periplasm) (MG2tex)
   Magnesium [extracellular space] ⇌ Magnesium [periplasm]
   Genes: WP_034742974.1

60. Sodium transport via diffusion (extracellular to periplasm) (NAtex)
   Sodium [extracellular space] ⇌ Sodium [periplasm]
   Genes: WP_034742974.1

61. Ammonia transport via diffusion (extracellular to periplasm) (NH4tex)
   Ammonium [extracellular space] ⇌ Ammonium [periplasm]
   Genes: WP_034742974.1 (can also be spontaneous)

62. Nickel transport via diffusion (extracellular to periplasm) (NI2tex)
   Nickel [extracellular space] ⇌ Nickel [periplasm]
   Genes: WP_034742974.1

63. NMN transport via diffusion (extracellular to periplasm) (NMNtex)
   NMN [extracellular space] ⇌ NMN [periplasm]

64. Nitrite transport via diffusion (extracellular to periplasm) (NO2tex)
   Nitrite [extracellular space] ⇌ Nitrite [periplasm]
   Genes: WP_034742974.1

65. Nitrate transport via diffusion (extracellular to periplasm) (NO3tex)
   Nitrate [extracellular space] ⇌ Nitrate [periplasm]
   Genes: WP_034742974.1

66. Oxaloacetate transport via diffusion extracellular to periplasm (OAAtex), EC 5.3.2.2
   Oxaloacetate [extracellular space] ⇌ Oxaloacetate [periplasm]

67. Octanoate transport via diffusion (extracellular to periplasm) (OCTAtex)
   Octanoate (n-C8:0) [extracellular space] ⇌ Octanoate (n-C8:0) [periplasm]

68. Orotate transport via diffusion (extracellular to periplasm) (OROTtex)
   Orotate [extracellular space] ⇌ Orotate [periplasm]

69. L-phenylalanine transport via diffusion (extracellular to periplasm) (PHEtex)
   L-Phenylalanine [extracellular space] ⇌ L-Phenylalanine [periplasm]

70. Phosphate transport via diffusion (extracellular to periplasm) (PItex)
   Phosphate [extracellular space] ⇌ Phosphate [periplasm]
   Genes: WP_034742974.1

71. Propionate transport via diffusion (PPAtex)
   Propionate (n-C3:0) [extracellular space] ⇌ Propionate (n-C3:0) [periplasm]
   Genes: WP_034742974.1

72. L-Prolinylglycine transport via diffusion (extracellular to periplasm) (PROGLYtex)
   L-Prolinylglycine [extracellular space] ⇌ L-Prolinylglycine [periplasm]

73. Putrescine transport via diffusion (extracellular to periplasm) (PTRCtex)
   Putrescine [extracellular space] ⇌ Putrescine [periplasm]

74. Pyruvate transport via diffusion (extracellular to periplasm) (PYRtex)
   Pyruvate [extracellular space] ⇌ Pyruvate [periplasm]
   Genes: WP_034742974.1

75. Ribose transport via diffusion (extracellular to periplasm) (RIBtex)
   D-Ribose [extracellular space] ⇌ D-Ribose [periplasm]

76. Salmochelin SX via diffusion extracellular to periplasm (SALCHSXtex)
   Salmochelin-SX [extracellular space] ⇌ Salmochelin-SX [periplasm]

77. Shikimate transport via diffusion (extracellular to periplasm) (SKMtex)
   Shikimate [extracellular space] ⇌ Shikimate [periplasm]

78. Sulfate transport via diffusion (extracellular to periplasm) (SO4tex)
   Sulfate [extracellular space] ⇌ Sulfate [periplasm]
   Genes: WP_034742974.1

79. Succinate transport via diffusion (extracellular to periplasm) (SUCCtex)
   Succinate [extracellular space] ⇌ Succinate [periplasm]

80. D-tartrate transport via diffusion (extracellular to periplasm) (TARTRDtex)
   D-tartrate [extracellular space] ⇌ D-tartrate [periplasm]

81. Taurine transport via diffusion (extracellular to periplasm) (TAURtex)
   Taurine [extracellular space] ⇌ Taurine [periplasm]
   Genes: WP_034742974.1

82. Trehalose transport via diffusion (extracellular to periplasm) (TREtex)
   Trehalose [extracellular space] ⇌ Trehalose [periplasm]

83. L-tryptophan transport via diffusion (extracellular to periplasm) (TRPtex)
   L-Tryptophan [extracellular space] ⇌ L-Tryptophan [periplasm]

84. L-valine transport via diffusion (extracellular to periplasm) (VALtex)
   L-Valine [extracellular space] ⇌ L-Valine [periplasm]
   Genes: WP_034742974.1

85. Zinc (Zn+2) transport via diffusion (extracellular to periplasm) (Zn2tex)
   Zinc [extracellular space] ⇌ Zinc [periplasm]
   Genes: WP_034742974.1